One subsystem of EMBL GEMs Maribius pelagius DSM 26893, a genome-scale metabolic model of Maribius pelagius DSM 26893: 16 reactions and 10 genes.
The model file names no subsystems; reactions are grouped by the subsystem or pathway that their identifiers have in BiGG, VMH, KEGG or MetaCyc, so a group may be only a fragment of its pathway.

1. Lysine oxygenase, EC 1.13.12.2
   L-Lysine + O2 -> CO2 + H+ + H2O + 5-Aminopentanamide  (cytosol)

2. APENTAMAH, EC 3.5.1.30
   H2O + 5-Aminopentanamide -> 5-Aminopentanoate + Ammonia  (cytosol)

3. 5-aminopentanoate:2-oxoglutarate aminotransferase, EC 2.6.1.48
   2-Oxoglutarate + 5-Aminopentanoate <-> L-Glutamate + 5-Oxopentanoate  (cytosol)
   Genes: WP_091844847.1

4. 2 aminoadipate transaminase, EC 2.6.1.39
   L-Glutamate + 2 Oxoadipate <-> 2-Oxoglutarate + L 2 Aminoadipate  (cytosol)

5. Glutarate-semialdehyde:NAD+ oxidoreductase, EC 1.2.1.20
   H2O + NAD+ + 5-Oxopentanoate -> 2 H+ + NADH + Glutarate  (cytosol)
   Genes: WP_073128641.1 or WP_073130316.1 or WP_091845901.1

6. Glutaryl-CoA synthetase, EC 6.2.1.6
   ATP + CoA + Glutarate -> ADP + Phosphate + Glutaryl-CoA  (cytosol)
   Genes: WP_091845315.1

7. Glutaryl-CoA dehydrogenase (citosol), EC 1.3.99.7
   FAD + H+ + Glutaryl-CoA -> Crotonoyl-CoA + CO2 + FADH2  (cytosol)
   Genes: WP_091844764.1

8. Lysine racemase, EC 5.1.1.9
   L-Lysine <-> D-Lysine  (cytosol)

9. D Lysinepyruvate aminotransferase
   Pyruvate + D-Lysine <-> D-Alanine + 6-Amino-2-oxohexanoate  (cytosol)

10. PPD2CSPp spontaneous cyclization reaction
   6-Amino-2-oxohexanoate <-> H2O + Delta1-Piperideine-2-carboxylate  (cytosol)

11. L PipecolateNADP 2 oxidoreductase, EC 1.5.1.21
   H+ + NADPH + Delta1-Piperideine-2-carboxylate -> NADP+ + L-Pipecolate  (cytosol)
   Genes: WP_091844508.1

12. L Pipecolateoxygen 1 6 oxidoreductase, EC 1.5.3.7
   O2 + L-Pipecolate -> H+ + Hydrogen peroxide + 2,3,4,5-Tetrahydropyridine-2-carboxylate  (cytosol)
   Genes: WP_091846105.1

13. AAPSAS, EC 1.2.1.31, 1.4.1.18
   H+ + H2O + 2,3,4,5-Tetrahydropyridine-2-carboxylate <-> L 2 Aminoadipate 6 semialdehyde  (cytosol)

14. L-aminoadipate-semialdehyde dehydrogenase (NADH), EC 1.2.1.31
   H2O + NAD+ + L 2 Aminoadipate 6 semialdehyde -> 2 H+ + NADH + L 2 Aminoadipate  (cytosol)

15. 2 Oxoadipatelipoamde 2 oxidoreductase decarboxylating and acceptor succinylating, EC 1.2.4.2
   H+ + 2 Oxoadipate + Lipoamide -> CO2 + S-Glutaryldihydrolipoamide  (cytosol)
   Genes: WP_091845601.1

16. Glutaryl CoAdihydrolipoamide S succinyltransferase, EC 2.3.1.61
   CoA + S-Glutaryldihydrolipoamide -> Dihydrolipoamide + Glutaryl-CoA  (cytosol)
   Genes: WP_091845318.1

Subsystem: Lysine metabolism